A KEGG organism pathway
Organism: Bacillus pumilus SAFR-032 (Prokaryotes > Bacteria > Bacilli > Bacillus)
Derived from the reference map by orthology, which does not show that the pathway is active here.

## Genes
- BPUM_1667: DNA repair protein [K10979]
- BPUM_1666: ATP-dependent DNA ligase [K01971; EC 6.5.1.1]

Name of this pathway: Non-homologous end-joining - Bacillus pumilus SAFR-032
KEGG pathway bpu03450
Class: Genetic Information Processing > Replication and repair

Nonhomologous end joining (NHEJ) eliminates DNA double-strand breaks (DSBs) by direct ligation. NHEJ involves binding of the KU heterodimer to double-stranded DNA ends, recruitment of DNA-PKcs (MRX complex in yeast), processing of ends, and recruitment of the DNA ligase IV (LIG4)-XRCC4 complex, which brings about ligation. A recent study shows that bacteria accomplish NHEJ using just two proteins (Ku and DNA ligase), whereas eukaryotes require many factors. NHEJ repairs DSBs at all stages of the cell cycle, bringing about the ligation of two DNA DSBs without the need for sequence homology, and so is error-prone.
